Organism: Desulfofundulus salinus. Proteins placed by automatic annotation (unreviewed entries).

Sub-pathway: 1,4-dihydroxy-2-naphthoate from chorismate
Step 4 of 7: o-succinylbenzoate synthase (EC 4.2.1.113). Genes: menC (D7024_12935, A0A494X4P0)
  (1R,6R)-6-hydroxy-2-succinyl-cyclohexa-2,4-diene-1-carboxylate = 2-succinylbenzoate + H2O [RHEA:10196]

Pathway: 1,4-dihydroxy-2-naphthoate biosynthesis (quinol/quinone metabolism) in Desulfofundulus salinus.
